Fatty acid metabolism in Pavo cristatus

Class: Lipid metabolism. Proteins placed by automatic annotation (unreviewed entries).

Member: palmitoyl-CoA hydrolase (EC 3.1.2.2). Genes: ENSPSTG00000008994.1 (A0A8C9L9W2)
  hexadecanoyl-CoA + H2O = hexadecanoate + CoA + H(+) [RHEA:16645]
  tetradecanoyl-CoA + H2O = tetradecanoate + CoA + H(+) [RHEA:40119]
  dodecanoyl-CoA + H2O = dodecanoate + CoA + H(+) [RHEA:30135]
  butanoyl-CoA + H2O = butanoate + CoA + H(+) [RHEA:40111]
Member. Genes: ENSPSTG00000006141.1 (A0A8C9F4R4)
  butanoyl-CoA + H2O = butanoate + CoA + H(+) [RHEA:40111]
Other members. Genes: ENSPSTG00000001610.1 (A0A8C9ELP0)
